Organism: Hungatella hathewayi WAL-18680. Proteins placed by automatic annotation (unreviewed entries).

Sub-pathway: CoA from (R)-pantothenate
Step 1 of 5: pantothenate kinase (EC 2.7.1.33). Genes: coaX (HMPREF9473_01816, G5IE89)
  (R)-pantothenate + ATP = (R)-4'-phosphopantothenate + ADP + H(+) [RHEA:16373]
Step 3 of 5: phosphopantothenoylcysteine decarboxylase (EC 4.1.1.36); phosphopantothenate--cysteine ligase (CTP) (EC 6.3.2.5). Genes: coaBC (HMPREF9473_01817, G5IE90)
  N-[(R)-4-phosphopantothenoyl]-L-cysteine + H(+) = (R)-4'-phosphopantetheine + CO2 [RHEA:16793]
  (R)-4'-phosphopantothenate + L-cysteine + CTP = N-[(R)-4-phosphopantothenoyl]-L-cysteine + CMP + diphosphate + H(+) [RHEA:19397]
Step 4 of 5: pantetheine-phosphate adenylyltransferase (EC 2.7.7.3). Genes: coaD (HMPREF9473_02483, G5IG55)
  (R)-4'-phosphopantetheine + ATP + H(+) = 3'-dephospho-CoA + diphosphate [RHEA:19801]
Step 5 of 5: dephospho-CoA kinase (EC 2.7.1.24). Genes: coaE (HMPREF9473_02383, G5IFV5)
  3'-dephospho-CoA + ATP = ADP + CoA + H(+) [RHEA:18245]

Pathway: coenzyme A biosynthesis (cofactor biosynthesis) in Hungatella hathewayi WAL-18680.
